Organism: Punica granatum
Source: MapMan bin assignment (PLAZA 5.0)

Genes assigned to this bin (1):
- PGR102G3286

MapMan bin: Cellular respiration > oxidative phosphorylation > NADH dehydrogenase complex > non-core modules > component NduFS4
Identifier: 2.4.1.4.3
Parent bin: Cellular respiration > oxidative phosphorylation > NADH dehydrogenase complex > non-core modules
